Organism: Aethionema arabicum
Source: PlantRegMap
Method: promoter scan with the factor's binding motif, no further support

Genes with the motif in their promoter (138):
AA118G00002, AA40G00450, AA44G00296, AA61G00388, AA7G00082, AA33G00129, AA63G00037, AA39G00097, AA10G00488, AA32G01018, AA8G00271, AA32G00110, AA26G00280, AA32G01045, AA1G00063, AA10G00417, AA39G00618, AA39G00690, AA40G00112, AA39G00615, AA40G00646, AA26G00402, AA53G00300, AA31G00040, AA10G00125,
AA244G00011, AA40G00153, AA26G00435, AA37G00125, AA10G00228, AA172G00009, AA21G00003, AA5G00072, AA1173G00001, AA89G00037, AA32G00872, AA60G00116, AA32G00325, AA61G00173, AA53G01418, AA118G00063, AA274G00003, AA163G00008, AA44G00073, AA43G00012, AA83G00020, AA10G00207, AA21G00202, AA10G00077, AA1193G00001,
AA39G00477, AA228G00008, AA40G00233, AA63G00043, AA2G00185, AA53G00314, AA60G00037, AA57G00305, AA346G00002, AA9G00119, AA51G00004, AA163G00007, AA131G00065, AA87G00293, AA44G00710, AA50G00057, AA32G01027, AA61G00099, AA102G00008, AA39G00112, AA26G00815, AA5G00282, AA53G01013, AA57G00483, AA131G00062,
AA32G00429, AA87G00091, AA74G00020, AA296G00006, AA575G00001, AA29G00095, AA10G00416, AA900G00001, AA29G00147, AA30G00186, AA87G00130, AA38G00069, AA34G00055, AA102G00110, AA3G00126, AA87G00286, AA53G00046, AA53G00863, AA75G00047, AA19G00306, AA44G00712, AA1558G00001, AA26G00765, AA140G00013, AA44G00470,
AA2G00009, AA31G00137, AA39G00467, AA102G00079, AA34G00042, AA39G00315, AA225G00001, AA33G00029, AA65G00360, AA65G00305, AA131G00056, AA54G00150, AA53G00313, AA1G00160, AA26G00281, AA60G00036, AA309G00006, AA34G00050, AA39G00813, AA28G00028, AA361G00004, AA61G00176, AA40G00232, AA1165G00002, AA60G00201,
AA168G00017, AA4G00273, AA244G00005, AA34G00057, AA87G00129, AA29G00268, AA67G00001, AA5G00004, AA184G00005, AA10G00314, AA4G00323, AA61G00608, AA5G00024

Regulon: AA32G01157 targets
